One subsystem of EMBL GEMs Thermaerobacter marianensis DSM 12885, a genome-scale metabolic model of Thermaerobacter marianensis DSM 12885: 13 reactions and 10 genes.
The model file names no subsystems; reactions are grouped by the subsystem or pathway that their identifiers have in BiGG, VMH, KEGG or MetaCyc, so a group may be only a fragment of its pathway.

1. Acetylornithine deacetylase, EC 3.5.1.14, 3.5.1.16
   N2-Acetyl-L-ornithine + H2O -> Acetate + L Ornithine  (cytosol)

2. Ornithine carbamoyltransferase, EC 2.1.3.3
   Carbamoyl phosphate + L Ornithine <-> L-Citrulline + H+ + Phosphate  (cytosol)
   Genes: WP_013494964.1

3. Ornithine transacetylase, EC 2.3.1.35
   N2-Acetyl-L-ornithine + L-Glutamate <-> N-Acetyl-L-glutamate + L Ornithine  (cytosol)
   Genes: WP_013494961.1

4. Arginase, EC 3.5.3.1
   L-Arginine + H2O -> Urea + L Ornithine  (cytosol)
   Genes: WP_013496445.1

5. Dihydroxy acid dehydratase  2 3 dihydroxy 3 methylpentanoate
   (R)-2,3-Dihydroxy-3-methylpentanoate -> H2O + R 2 Oxo 3 methylpentanoate  (cytosol)
   Genes: WP_083816812.1

6. Isoleucine dehydrogenase, EC 1.4.1.20, 1.4.1.9
   H2O + L-Isoleucine + NAD+ <-> H+ + NADH + Ammonium + R 2 Oxo 3 methylpentanoate  (cytosol)
   Genes: WP_042501580.1

7. Imidazole glycerol 3 phosphate synthase, EC 2.4.2.-, 4.1.3.-, 4.3.2.
   L-Glutamine + 5-[(5-phospho-1-deoxyribulos-1-ylamino)methylideneamino]-1-(5-phosphoribosyl)imidazole-4-carboxamide -> 5-Amino-1-(5-Phospho-D-ribosyl)imidazole-4-carboxamide + D-erythro-1-(Imidazol-4-yl)glycerol 3-phosphate + L-Glutamate + 2 H+  (cytosol)
   Genes: WP_013495017.1

8. Imidazoleglycerol phosphate dehydratase, EC 4.2.1.19
   D-erythro-1-(Imidazol-4-yl)glycerol 3-phosphate + H+ -> H2O + 3-(Imidazol-4-yl)-2-oxopropyl phosphate  (cytosol)
   Genes: WP_013495020.1

9. Histidinol phosphate transaminase, EC 2.6.1.9
   L-Glutamate + 3-(Imidazol-4-yl)-2-oxopropyl phosphate -> 2-Oxoglutarate + H+ + L-Histidinol phosphate  (cytosol)
   Genes: WP_013495019.1

10. Imidazolonepropionase, EC 3.5.2, 3.5.2.7
   H2O + 4-Imidazolone-5-propanoate -> N-Formimidoyl-L-glutamate  (cytosol)

11. Methylmalonate semialdehyde dehydrogenase  acylating
   CoA + NAD+ + S Methylmalonate semialdehyde -> CO2 + NADH + Propanoyl-CoA  (cytosol)

12. Phosphoribosyl AMP cyclohydrolase, EC 3.5.4.19
   H+ + H2O + 1-(5-Phosphoribosyl)-AMP -> 1-(5-Phosphoribosyl)-5-[(5-phosphoribosylamino)methylideneamino]imidazole-4-carboxamide  (cytosol)
   Genes: WP_013495016.1

13. Tryptophanase  L cysteine, EC 4.4.1.1, 4.4.1.28, 4.4.1.8
   L-Cysteine + H2O -> H+ + Hydrogen sulfide + Ammonium + Pyruvate  (cytosol)
   Genes: WP_013496037.1

Subsystem: Amino acids and related molecules